# Nitrogen metabolism - Corynebacterium heidelbergense
KEGG pathway chei00910
Organism: Corynebacterium heidelbergense (Prokaryotes > Bacteria > Actinomycetota > Corynebacterium)
The steps and any description are KEGG's general ones. This genome's genes are matched to them by orthology.
Class: Metabolism > Energy metabolism

## Reactions
  Ammonia => L-Glutamine. ATP + L-Glutamate + Ammonia <=> ADP + Orthophosphate + L-Glutamine (R00253, EC 6.3.1.2). Catalysed by glutamine synthetase: glnA1 (CHEID_03815), glnA2 (CHEID_03840).
  L-Glutamate <=> Ammonia. L-Glutamate + NADP+ + H2O <=> 2-Oxoglutarate + Ammonia + NADPH + H+ (R00248, EC 1.4.1.13, 1.4.1.4). Catalysed by glutamate dehydrogenase (NADP+): gdhA (CHEID_06200); glutamate synthase (NADPH) large chain: gltB1 (CHEID_00430); glutamate synthase (NADPH) small chain: gltB2 (CHEID_00435).
  L-Glutamine => L-Glutamate. 2 L-Glutamate + NADP+ <=> L-Glutamine + 2-Oxoglutarate + NADPH + H+ (R00114, EC 1.4.1.13). Catalysed by glutamate synthase (NADPH) large chain: gltB1; glutamate synthase (NADPH) small chain: gltB2.
  CO2 => HCO3-. HCO3- + H+ <=> CO2 + H2O (R10092, EC 4.2.1.1). Catalysed by carbonic anhydrase: mtcA2 (CHEID_01590).
  2-Nitropropane => Nitrite. Ethylnitronate + Oxygen + Reduced FMN <=> Acetaldehyde + Nitrite + FMN + H2O (R00025, EC 1.13.12.16). Catalysed by nitronate monooxygenase: CHEID_00410.
  Formamide => Ammonia + Formate. Formamide + H2O <=> Formate + Ammonia (R00524, EC 3.5.1.49). Catalysed by formamidase: amiF (CHEID_08320).
